One subsystem of KBase model GCF_000211855.2, a genome-scale metabolic model of Lacinutrix sp. 5H-3-7-4: 6 reactions and 3 genes.
The model file names no subsystems; reactions are grouped by the subsystem or pathway that their identifiers have in BiGG, VMH, KEGG or MetaCyc, so a group may be only a fragment of its pathway.

1. 5,10-methylenetetrahydrofolate:NADP+ oxidoreductase, EC 1.5.1.5
   NADP + 5-10-Methylenetetrahydrofolate <=> NADPH + 5-10-Methenyltetrahydrofolate  (cytosol)
   Genes: LACAL_RS01905
   KEGG R01220

2. 5,10-Methenyltetrahydrofolate 5-hydrolase(decyclizing), EC 3.5.4.9
   H2O + 5-10-Methenyltetrahydrofolate <=> H+ + 10-Formyltetrahydrofolate  (cytosol)
   Genes: LACAL_RS01905
   KEGG R01655

3. 5-Formyltetrahydrofolate cyclo-ligase (ADP-forming), EC 6.3.3.2
   ATP + 5-Formyltetrahydrofolate => ADP + Phosphate + 5-10-Methenyltetrahydrofolate  (cytosol)
   Genes: LACAL_RS04130
   KEGG R02301

4. 5,6,7,8-Tetrahydrofolate:NADP+ oxidoreductase, EC 1.5.1.3
   NADP + Tetrahydrofolate <=> NADPH + H+ + Dihydrofolate  (cytosol)
   Genes: LACAL_RS07455
   KEGG R00939

5. Dihydrofolate:NADP+ oxidoreductase, EC 1.5.1.3
   NADP + Dihydrofolate <=> NADPH + H+ + Folate  (cytosol)
   Genes: LACAL_RS07455
   KEGG R02236

6. 5-methyltetrahydrofolate:NAD+ oxidoreductase, EC 1.5.1.20
   NADH + H+ + 5-10-Methylenetetrahydrofolate => NAD + 5-Methyltetrahydrofolate  (cytosol)
   KEGG R07168

Genes: LACAL_RS01905, LACAL_RS04130, LACAL_RS07455

Subsystem: One carbon pool by folate